EMBL GEMs Sulfitobacter noctilucicola NB 77: Tyrosine, Tryptophan, and Phenylalanine Metabolism
Organism: Sulfitobacter noctilucicola NB 77
19 reactions and 28 genes.
The model file names no subsystems; reactions are grouped by the subsystem or pathway that their identifiers have in BiGG, VMH, KEGG or MetaCyc, so a group may be only a fragment of its pathway.

1. 3-deoxy-D-arabino-heptulosonate 7-phosphate synthetase, EC 2.5.1.54
   D-Erythrose 4-phosphate + H2O + Phosphoenolpyruvate → 2-Dehydro-3-deoxy-D-arabino-heptonate 7-phosphate + Phosphate  (cytosol)
   Genes: WP_025057327.1

2. 3-dehydroquinate synthase, EC 4.2.3.4
   2-Dehydro-3-deoxy-D-arabino-heptonate 7-phosphate → 3-Dehydroquinate + Phosphate  (cytosol)
   Genes: WP_025057521.1 or WP_081780783.1

3. 3-dehydroquinate dehydratase, irreversible, EC 4.2.1.10
   3-Dehydroquinate → 3-Dehydroshikimate + H2O  (cytosol)
   Genes: WP_025057375.1

4. Shikimate dehydrogenase, EC 1.1.1.282
   3-Dehydroshikimate + H+ + Nicotinamide adenine dinucleotide phosphate - reduced ⇌ Nicotinamide adenine dinucleotide phosphate + Shikimate  (cytosol)
   Genes: WP_025055274.1

5. Shikimate kinase, EC 2.7.1.71
   ATP + Shikimate → ADP + H+ + Shikimate 5-phosphate  (cytosol)
   Genes: WP_025057522.1 or WP_081780783.1

6. 3-phosphoshikimate 1-carboxyvinyltransferase, EC 2.5.1.19
   Phosphoenolpyruvate + Shikimate 5-phosphate ⇌ 5-O-(1-Carboxyvinyl)-3-phosphoshikimate + Phosphate  (cytosol)
   Genes: WP_025054384.1

7. Chorismate synthase, EC 4.2.3.5
   5-O-(1-Carboxyvinyl)-3-phosphoshikimate → Chorismate + Phosphate  (cytosol)
   Genes: WP_025055068.1

8. Anthranilate synthase, EC 4.1.3.27
   Chorismate + L-Glutamine → Anthranilate + L-Glutamate + H+ + Pyruvate  (cytosol)
   Genes: WP_025057110.1 or (WP_025057110.1 and WP_025057114.1)

9. Anthranilate phosphoribosyltransferase, EC 2.4.2.18
   Anthranilate + 5-Phospho-alpha-D-ribose 1-diphosphate → Diphosphate + N-(5-Phospho-D-ribosyl)anthranilate  (cytosol)
   Genes: WP_025054673.1 or WP_025057109.1 or WP_025057110.1

10. Phosphoribosylanthranilate isomerase (irreversible), EC 5.3.1.24
   N-(5-Phospho-D-ribosyl)anthranilate → 1-(2-Carboxyphenylamino)-1-deoxy-D-ribulose 5-phosphate  (cytosol)
   Genes: WP_025054375.1

11. Indole-3-glycerol-phosphate synthase, EC 4.1.1.48
   1-(2-Carboxyphenylamino)-1-deoxy-D-ribulose 5-phosphate + H+ → C'-(3-Indolyl)-glycerol 3-phosphate + CO2 + H2O  (cytosol)
   Genes: WP_025057107.1

12. Tryptophan synthase (indoleglycerol phosphate), EC 4.2.1.20
   C'-(3-Indolyl)-glycerol 3-phosphate + L-Serine → Glyceraldehyde 3-phosphate + H2O + L-Tryptophan  (cytosol)
   Genes: WP_025056121.1 and WP_025056132.1

13. Tryptophan synthase (indoleglycerol phosphate), EC 4.2.1.20
   C'-(3-Indolyl)-glycerol 3-phosphate → Glyceraldehyde 3-phosphate + Indole  (cytosol)
   Genes: WP_025056132.1

14. Tryptophan synthase (indole), EC 4.2.1.20
   Indole + L-Serine → H2O + L-Tryptophan  (cytosol)
   Genes: WP_025056121.1

15. Phenylalanine transaminase, EC 2.6.1.9
   2-Oxoglutarate + L-Phenylalanine ⇌ L-Glutamate + Phenylpyruvate  (cytosol)
   Genes: WP_025054555.1 or WP_025054923.1 or WP_025054958.1 or WP_025054973.1 or WP_025055073.1 or WP_025056113.1 or WP_025056274.1 or WP_025056277.1 or WP_025056748.1 or WP_025057116.1

16. Tyrosine transaminase, EC 2.6.1.1, 2.6.1.5, 2.6.1.57
   2-Oxoglutarate + L-Tyrosine ⇌ 3-(4-Hydroxyphenyl)pyruvate + L-Glutamate  (cytosol)
   Genes: WP_025054555.1 or WP_025054973.1 or WP_025056274.1 or WP_025056277.1 or WP_025056748.1 or WP_025057116.1

17. Chorismate mutase, EC 5.4.99.5
   Chorismate → Prephenate  (cytosol)

18. Prephenate dehydrogenase, EC 1.3.1.12
   Nicotinamide adenine dinucleotide + Prephenate → 3-(4-Hydroxyphenyl)pyruvate + CO2 + Nicotinamide adenine dinucleotide - reduced  (cytosol)
   Genes: WP_025054384.1 or WP_025054554.1

19. Prephenate dehydratase, EC 4.2.1.91
   H+ + Prephenate → CO2 + H2O + Phenylpyruvate  (cytosol)
   Genes: WP_025054852.1

Genes: WP_025054673.1, WP_025057109.1, WP_025057110.1, WP_025057114.1, WP_025055068.1, WP_025057327.1, WP_025057521.1, WP_081780783.1, WP_025057375.1, WP_025057107.1, WP_025054555.1, WP_025054923.1, WP_025054958.1, WP_025054973.1, WP_025055073.1, WP_025056113.1, WP_025056274.1, WP_025056277.1, WP_025056748.1, WP_025057116.1, WP_025054384.1, WP_025054554.1, WP_025054852.1, WP_025054375.1, WP_025055274.1, WP_025057522.1, WP_025056121.1, WP_025056132.1